A KEGG organism pathway
Organism: Haloarcula hispanica N601 (Prokaryotes > Archaea > Methanobacteriota > Haloarcula)
Genes are placed on KEGG's reference pathway by orthology. The organism may not use every step.

[Genes]
* HISP_02430: preprotein translocase subunit SecD [K03072]
* HISP_02425: preprotein translocase subunit SecF [K03074]
* HISP_10865: preprotein translocase subunit SecY [K03076]
* HISP_02020: cell division protein FtsY [K03110]
* HISP_02045: signal recognition particle [K03106; EC 3.6.5.4]
* HISP_05735: Sec-independent protein translocase TatAo [K03116]
* HISP_00745: protein export [K03118]
* HISP_00750: preprotein translocase subunit TatC [K03118]

This pathway is Bacterial secretion system - Haloarcula hispanica N601.
KEGG pathway hhn03070
Class: Environmental Information Processing > Membrane transport
